Nutrient uptake > phosphorus assimilation > phosphate homeostasis > E3 ubiquitin ligase (NLA)
Phyllostachys edulis, MapMan bin assignment (PLAZA 5.0)

Identifier: 25.3.3.2
Parent bin: Nutrient uptake > phosphorus assimilation > phosphate homeostasis

Genes assigned to this bin (6):
- PH02Gene21763
- PH02Gene32647
- PH02Gene18820
- PH02Gene40613
- PH02Gene30844
- PH02Gene33875
